A KEGG organism pathway
Organism: Coprinopsis cinerea (gray shag) (Eukaryotes > Fungi > Basidiomycetes > Agaricomycetes)
Derived from the reference map by orthology, which does not show that the pathway is active here.

Reactions
L-Asparagine => L-Aspartate. L-Asparagine + H2O <=> L-Aspartate + Ammonia (R00485, EC 3.5.1.1). Catalysed by L-asparaginase / beta-aspartyl-peptidase: CC1G_13569.
3-Cyano-L-alanine => gamma-Glutamyl-beta-cyanoalanine. 3-Cyano-L-alanine + L-Glutamate <=> gamma-Glutamyl-beta-cyanoalanine + H2O (R03970, EC 2.3.2.2). Catalysed by gamma-glutamyltranspeptidase / glutathione hydrolase: CC1G_01714; gamma-glutamyltranspeptidase / glutathione hydrolase / leukotriene-C4 hydrolase: CC1G_09313.
3-Aminopropiononitrile => gamma-Glutamyl-beta-aminopropiononitrile. 3-Aminopropiononitrile + L-Glutamate <=> gamma-Glutamyl-beta-aminopropiononitrile + H2O (R03971, EC 2.3.2.2). Catalysed by gamma-glutamyltranspeptidase / glutathione hydrolase: CC1G_01714; gamma-glutamyltranspeptidase / glutathione hydrolase / leukotriene-C4 hydrolase: CC1G_09313.
Dhurrin => (S)-4-Hydroxymandelonitrile. Dhurrin + H2O <=> (S)-4-Hydroxymandelonitrile + beta-D-Glucose (R10035, EC 3.2.1.21). Catalysed by beta-glucosidase: CC1G_09477; beta-glucosidase: CC1G_13671, CC1G_03784, CC1G_09146, CC1G_04900, CC1G_14674, CC1G_08721.
Glycine <=> L-Serine. 5,10-Methylenetetrahydrofolate + Glycine + H2O <=> Tetrahydrofolate + L-Serine (R00945, EC 2.1.2.1). Catalysed by glycine hydroxymethyltransferase: CC1G_10328.
Prunasin => Mandelonitrile. Prunasin + H2O <=> Mandelonitrile + D-Glucose (R02558, EC 3.2.1.21). Catalysed by beta-glucosidase: CC1G_09477; beta-glucosidase: CC1G_13671, CC1G_03784, CC1G_09146, CC1G_04900, CC1G_14674, CC1G_08721.
Amygdalin => Prunasin. Prunasin + D-Glucose <=> Amygdalin + H2O (R02985, EC 3.2.1.21). Catalysed by beta-glucosidase: CC1G_09477; beta-glucosidase: CC1G_13671, CC1G_03784, CC1G_09146, CC1G_04900, CC1G_14674, CC1G_08721.
Lotaustralin => (2R)-2-Hydroxy-2-methylbutanenitrile. Lotaustralin + H2O <=> (2R)-2-Hydroxy-2-methylbutanenitrile + beta-D-Glucose (R10039, EC 3.2.1.21). Catalysed by beta-glucosidase: CC1G_09477; beta-glucosidase: CC1G_13671, CC1G_03784, CC1G_09146, CC1G_04900, CC1G_14674, CC1G_08721.
Linamarin => Acetone cyanohydrin. Linamarin + H2O <=> Acetone cyanohydrin + beta-D-Glucose (R10040, EC 3.2.1.21). Catalysed by beta-glucosidase: CC1G_09477; beta-glucosidase: CC1G_13671, CC1G_03784, CC1G_09146, CC1G_04900, CC1G_14674, CC1G_08721.

The pathway described above: Cyanoamino acid metabolism - Coprinopsis cinerea (gray shag)
KEGG pathway cci00460
Class: Metabolism > Metabolism of other amino acids
